One subsystem of ecModel_batch (Yeast-Species-GEMs, ec_Schizosaccharomyces_pombe_GEM), a genome-scale metabolic model of Schizosaccharomyces pombe: 109 reactions and 45 genes.

1. ATP adenylyltransferase, EC 2.7.7.5, 2.7.7.53
   ADP + GTP + H+ -> P1-(5'-adenosyl),P4-(5'-guanosyl) tetraphosphate + phosphate  (cytoplasm)
   Genes: APA1

2. ATP adenylyltransferase, EC 2.7.7.5, 2.7.7.53
   GDP + GTP + H+ -> P(1),P(4)-bis(5'-guanosyl) tetraphosphate + phosphate  (cytoplasm)
   Genes: APA1

3. sulfate adenylyltransferase (ADP), EC 2.7.7.5, 2.7.7.53
   ADP + H+ + sulphate -> 5'-adenylyl sulfate + phosphate  (cytoplasm)
   Genes: APA1

4. adenylyl-sulfate kinase (No1)
   5'-adenylyl sulfate + ATP + 6.3131e-05 prot_Q9P7G9 -> 3'-phospho-5'-adenylyl sulfate + ADP + H+  (cytoplasm)
   Genes: MET14

5. adenine deaminase (No1)
   adenine + H+ + H2O + 2.073e-05 prot_Q9P6I7 -> ammonium + hypoxanthine  (cytoplasm)
   Genes: AAH1

6. inosine phosphorylase (reversible) (No1)
   alpha-D-ribose 1-phosphate(2-) + hypoxanthine + 2.1872e-06 prot_Q9UTG1 -> inosine + phosphate  (cytoplasm)
   Genes: PNP1

7. inosine phosphorylase (No1)
   inosine + phosphate + 2.3343e-06 prot_Q9UTG1 -> alpha-D-ribose 1-phosphate(2-) + hypoxanthine  (cytoplasm)
   Genes: PNP1

8. phosphopentomutase (arm)
   alpha-D-ribose 1-phosphate(2-) -> pmet_r_0907  (cytoplasm)
   Genes: PGM1 or PGM2 or PRM15

9. phosphopentomutase (No1)
   0.00037538 prot_O74374 + pmet_r_0907 -> ribose-5-phosphate  (cytoplasm)
   Genes: PGM1

10. phosphoribosylpyrophosphate synthetase (arm)
   ATP + ribose-5-phosphate -> pmet_r_0916  (cytoplasm)
   Genes: (PRS1 and PRS2) or (PRS1 and PRS4) or (PRS2 and PRS5) or (PRS4 and PRS5)

11. phosphoribosylpyrophosphate synthetase (No1)
   pmet_r_0916 + 8.9318e-07 prot_P41831 -> AMP + H+ + PRPP  (cytoplasm)
   Genes: PRS1

12. adenine phosphoribosyltransferase (No1)
   adenine + PRPP + 1.8519e-05 prot_O42842 -> AMP + diphosphate  (cytoplasm)
   Genes: APT1

13. phosphoribosylpyrophosphate amidotransferase (No1)
   H2O + L-glutamine + PRPP + 0.0023148 prot_P41390 -> 5-phosphoribosylamine + diphosphate + L-glutamate  (cytoplasm)
   Genes: ADE4

14. phosphoribosylglycinamidine synthetase (No1)
   5-phosphoribosylamine + ATP + L-glycine + 3.9683e-05 prot_P20772 -> 5-phospho-ribosyl-glycineamide + ADP + H+ + phosphate  (cytoplasm)
   Genes: ADE5,7

15. glycinamide ribotide transformylase (No1)
   10-formyl-THF + 5-phospho-ribosyl-glycineamide + 3.7037e-05 prot_Q9UUK7 -> 5'-phosphoribosyl-N-formylglycineamide + H+ + THF  (cytoplasm)
   Genes: ADE8

16. 5'-phosphoribosylformyl glycinamidine synthetase (No1)
   5'-phosphoribosyl-N-formylglycineamide + ATP + H2O + L-glutamine + 0.00078321 prot_O14228 -> 5'-phosphoribosyl-N-formylglycineamidine + ADP + H+ + L-glutamate + phosphate  (cytoplasm)
   Genes: ADE6

17. phopshoribosylaminoimidazole synthetase (No1)
   5'-phosphoribosyl-N-formylglycineamidine + ATP + 3.9683e-05 prot_P20772 -> 5'-phosphoribosyl-5-aminoimidazole + ADP + 2 H+ + phosphate  (cytoplasm)
   Genes: ADE5,7

18. phosphoribosylaminoimidazole-carboxylase (No1)
   5'-phosphoribosyl-5-aminoimidazole + ATP + carbon dioxide + H2O + 6.9444e-06 prot_P15567 -> ADP + H+ + phosphate + phosphoribosyl-carboxy-aminoimidazole  (cytoplasm)
   Genes: ADE2

19. phosphoribosyl amino imidazolesuccinocarbozamide synthetase (No1)
   ATP + L-aspartate + phosphoribosyl-carboxy-aminoimidazole + 3.5879e-06 prot_Q9UUB4 -> 5'-phosphoribosyl-4-(N-succinocarboxamide)-5-aminoimidazole + ADP + H+ + phosphate  (cytoplasm)
   Genes: ADE1

20. adenylosuccinate lyase (AICAR) (No1)
   5'-phosphoribosyl-4-(N-succinocarboxamide)-5-aminoimidazole + 0.00015964 prot_O60105 -> AICAR + fumarate  (cytoplasm)
   Genes: ADE13

21. phosphoribosylaminoimidazolecarboxamide formyltransferase (No1)
   10-formyl-THF + AICAR + 3.23e-05 prot_O74928 -> phosphoribosyl-formamido-carboxamide + THF  (cytoplasm)
   Genes: ADE17

22. inosine monophosphate cyclohydrolase (No1)
   phosphoribosyl-formamido-carboxamide + 3.23e-05 prot_O74928 -> H2O + IMP  (cytoplasm)
   Genes: ADE17

23. 5'-nucleotidase (IMP) (No1)
   H2O + IMP + 7.391e-07 prot_O14349 -> inosine + phosphate  (cytoplasm)
   Genes: ISN1

24. adenylosuccinate synthase (No1)
   GTP + IMP + L-aspartate + 5.0505e-05 prot_Q02787 -> adenylo-succinate + GDP + 2 H+ + phosphate  (cytoplasm)
   Genes: ADE12

25. adenylosuccinate lyase (No1)
   adenylo-succinate + 0.00015964 prot_O60105 -> AMP + fumarate  (cytoplasm)
   Genes: ADE13

26. adenylosuccinate lyase (reversible) (No1)
   AMP + fumarate + 0.00015964 prot_O60105 -> adenylo-succinate  (cytoplasm)
   Genes: ADE13

27. IMP dehydrogenase (No1)
   H2O + IMP + NAD + 0.0092593 prot_O14344 -> H+ + NADH + xanthosine-5-phosphate  (cytoplasm)

28. GMP synthase (No1)
   ATP + H2O + L-glutamine + xanthosine-5-phosphate + 5.7605e-05 prot_Q9P772 -> AMP + diphosphate + GMP + 2 H+ + L-glutamate  (cytoplasm)
   Genes: GUA1

29. guanylate kinase (No1)
   ATP + GMP + 7.0502e-07 prot_Q9P6I5 -> ADP + GDP  (cytoplasm)
   Genes: GUK1

30. guanylate kinase (GMP:dATP) (No1)
   dATP + GMP + 7.0502e-07 prot_Q9P6I5 -> dADP + GDP  (cytoplasm)
   Genes: GUK1

31. nucleoside diphosphate kinase (No1)
   ATP + dADP + 1.3323e-07 prot_P49740 -> ADP + dATP  (cytoplasm)
   Genes: YNK1

32. guanylate kinase (GMP:dATP) (reversible) (No1)
   dADP + GDP + 7.0502e-07 prot_Q9P6I5 -> dATP + GMP  (cytoplasm)
   Genes: GUK1

33. inosine monophosphate cyclohydrolase (reversible) (No1)
   H2O + IMP + 3.23e-05 prot_O74928 -> phosphoribosyl-formamido-carboxamide  (cytoplasm)
   Genes: ADE17

34. phosphoribosylaminoimidazolecarboxamide formyltransferase (reversible) (No1)
   phosphoribosyl-formamido-carboxamide + THF + 3.23e-05 prot_O74928 -> 10-formyl-THF + AICAR  (cytoplasm)
   Genes: ADE17

35. phosphoribosylpyrophosphate synthetase (No2)
   pmet_r_0916 + 8.9318e-07 prot_P41831 + 8.9318e-07 prot_O94413 -> AMP + H+ + PRPP  (cytoplasm)
   Genes: PRS1 and PRS4

36. phosphoribosylpyrophosphate synthetase (No3)
   pmet_r_0916 + 8.9318e-07 prot_P87171 -> AMP + H+ + PRPP  (cytoplasm)
   Genes: PRS5

37. phosphoribosylpyrophosphate synthetase (No4)
   pmet_r_0916 + 8.9318e-07 prot_O94413 + 8.9318e-07 prot_P87171 -> AMP + H+ + PRPP  (cytoplasm)
   Genes: PRS4 and PRS5

38. phosphopentomutase (reversible) (arm)
   ribose-5-phosphate -> pmet_r_0907_REV  (cytoplasm)
   Genes: PGM1 or PGM2 or PRM15

39. phosphopentomutase (reversible) (No1)
   0.00037538 prot_O74374 + pmet_r_0907_REV -> alpha-D-ribose 1-phosphate(2-)  (cytoplasm)
   Genes: PGM1

40. guanosine phosphorylase (reversible) (No1)
   alpha-D-ribose 1-phosphate(2-) + guanine + 1.7581e-06 prot_Q9UTG1 -> guanosine + phosphate  (cytoplasm)
   Genes: PNP1

41. guanosine phosphorylase (No1)
   guanosine + phosphate + 4.7081e-06 prot_Q9UTG1 -> alpha-D-ribose 1-phosphate(2-) + guanine  (cytoplasm)
   Genes: PNP1

42. guanine deaminase, EC 3.5.4.3
   guanine + H+ + H2O -> 9H-xanthine + ammonium  (cytoplasm)
   Genes: GUD1

43. phosphopentomutase (reversible) (No2)
   1.6057e-06 prot_O74478 + pmet_r_0907_REV -> alpha-D-ribose 1-phosphate(2-)  (cytoplasm)
   Genes: PRM15

44. phosphopentomutase (No2)
   pmet_r_0907 + 1.6057e-06 prot_O74478 -> ribose-5-phosphate  (cytoplasm)
   Genes: PRM15

45. adenosine deaminase (No1)
   adenosine + H+ + H2O + 2.073e-05 prot_Q9P6I7 -> ammonium + inosine  (cytoplasm)
   Genes: AAH1

46. adenosine kinase (No1)
   adenosine + ATP + 1.0893e-05 prot_P78825 -> ADP + AMP + H+  (cytoplasm)
   Genes: ADO1

47. adenosine monophosphate deaminase (No1)
   AMP + H+ + H2O + 5.8492e-07 prot_P50998 -> ammonium + IMP  (cytoplasm)
   Genes: AMD1

48. adenylate cyclase (No1)
   ATP + 8.1699e-06 prot_P14605 -> 3',5'-cyclic AMP + diphosphate  (cytoplasm)
   Genes: CYR1

49. 3',5'-cyclic-nucleotide phosphodiesterase (No1)
   3',5'-cyclic AMP + H2O + 1.3228e-05 prot_P36599 -> AMP + H+  (cytoplasm)
   Genes: PDE1

50. adenylate kinase (arm)
   AMP + ATP -> pmet_r_0148  (cytoplasm)
   Genes: FAP7 or ADK1

51. adenylate kinase (No1)
   pmet_r_0148 + 5.5556e-06 prot_Q9UU88 -> 2 ADP  (cytoplasm)
   Genes: FAP7

52. adenylate kinase (No2)
   pmet_r_0148 + 5.5556e-06 prot_P33075 -> 2 ADP  (cytoplasm)
   Genes: ADK1

53. ATPase, cytosolic (No1)
   ATP [cytoplasm] + H2O [cytoplasm] + 3.23e-07 prot_Q9USP2 [cytoplasm] -> ADP [cytoplasm] + H+ [extracellular] + phosphate [cytoplasm]
   Genes: YND1

54. deoxyadenosine deaminase (No1)
   2'-deoxyadenosine + H+ + H2O + 2.073e-05 prot_Q9P6I7 -> 2'-deoxyinosine + ammonium  (cytoplasm)
   Genes: AAH1

55. nucleoside diphosphatase (No1)
   ADP + H2O + 3.5935e-06 prot_Q9USP2 -> AMP + H+ + phosphate  (cytoplasm)
   Genes: YND1

56. nucleoside diphosphatase (No1)
   GDP + H2O + 2.6787e-06 prot_Q9USP2 -> GMP + H+ + phosphate  (cytoplasm)
   Genes: YND1

57. nucleoside diphosphatase (No1)
   H2O + UDP + 3.4336e-06 prot_Q9USP2 -> H+ + phosphate + UMP  (cytoplasm)
   Genes: YND1

58. nucleoside diphosphate kinase (No1)
   ATP + dTDP + 2.0886e-05 prot_P49740 -> ADP + dTTP  (cytoplasm)
   Genes: YNK1

59. nucleoside diphosphate kinase (No1)
   ATP + GDP + 1.3323e-07 prot_P49740 -> ADP + GTP  (cytoplasm)
   Genes: YNK1

60. nucleoside triphosphatase (arm)
   GTP + H2O -> pmet_r_0804  (cytoplasm)
   Genes: FUN12 or DNM1 or YND1

61. nucleoside triphosphatase (No1)
   pmet_r_0804 + 1.8519e-07 prot_Q10251 -> GDP + H+ + phosphate  (cytoplasm)
   Genes: FUN12

62. nucleoside triphosphatase (No2)
   pmet_r_0804 + 8.9606e-05 prot_Q09748 -> GDP + H+ + phosphate  (cytoplasm)
   Genes: DNM1

63. nucleoside triphosphatase (No3)
   3.4336e-06 prot_Q9USP2 + pmet_r_0804 -> GDP + H+ + phosphate  (cytoplasm)
   Genes: YND1

64. nucleoside-diphosphate kinase (ATP:UDP) (No1)
   ATP + UDP + 1.3323e-07 prot_P49740 -> ADP + UTP  (cytoplasm)
   Genes: YNK1

65. nucleoside triphosphatase (No1)
   H2O + UTP + 2.6864e-06 prot_Q9USP2 -> H+ + phosphate + UDP  (cytoplasm)
   Genes: YND1

66. purine-nucleoside phosphorylase (No1)
   nicotinamide ribose + phosphate + 4.9603e-06 prot_Q09816 + 4.9603e-06 prot_Q10314 + 4.9603e-06 prot_Q9UTG1 -> alpha-D-ribose 1-phosphate(2-) + H+ + nicotinamide  (cytoplasm)
   Genes: URH1 and MEU1 and PNP1

67. pyruvate kinase (No1)
   ADP + H+ + phosphoenolpyruvate + 1.1973e-06 prot_Q10208 -> ATP + pyruvate  (cytoplasm)
   Genes: PYK2

68. ribonucleotide reductase (arm)
   ADP + TRX1 -> pmet_r_0974  (cytoplasm)
   Genes: RNR1 or RNR3 or RNR2

69. ribonucleotide reductase (No1)
   pmet_r_0974 + 0.00095785 prot_P36602 -> dADP + H2O + TRX1 disulphide  (cytoplasm)
   Genes: RNR1

70. ribonucleotide reductase (No2)
   pmet_r_0974 + 0.00095785 prot_P36603 -> dADP + H2O + TRX1 disulphide  (cytoplasm)
   Genes: RNR2

71. ribonucleotide reductase (arm)
   ADP + TRX1 -> pmet_r_0975  (nucleus)
   Genes: RNR1 or RNR3 or RNR2

72. ribonucleotide reductase (No1)
   0.00095785 prot_P36602 [cytoplasm] + pmet_r_0975 [nucleus] -> dADP [nucleus] + H2O [nucleus] + TRX1 disulphide [nucleus]
   Genes: RNR1

73. ribonucleotide reductase (No2)
   0.00095785 prot_P36603 [cytoplasm] + pmet_r_0975 [nucleus] -> dADP [nucleus] + H2O [nucleus] + TRX1 disulphide [nucleus]
   Genes: RNR2

74. ribonucleotide reductase (arm)
   CDP + TRX1 -> pmet_r_0977  (nucleus)
   Genes: RNR1 or RNR3 or RNR2

75. ribonucleotide reductase (No1)
   0.00095785 prot_P36602 [cytoplasm] + pmet_r_0977 [nucleus] -> dCDP [nucleus] + H2O [nucleus] + TRX1 disulphide [nucleus]
   Genes: RNR1

76. ribonucleotide reductase (No2)
   0.00095785 prot_P36603 [cytoplasm] + pmet_r_0977 [nucleus] -> dCDP [nucleus] + H2O [nucleus] + TRX1 disulphide [nucleus]
   Genes: RNR2

77. ribonucleotide reductase (arm)
   GDP + TRX1 -> pmet_r_0978  (cytoplasm)
   Genes: RNR1 or RNR3 or RNR2

78. ribonucleotide reductase (No1)
   0.00095785 prot_P36602 + pmet_r_0978 -> dGDP + H2O + TRX1 disulphide  (cytoplasm)
   Genes: RNR1

79. nucleoside diphosphate kinase (No1)
   ATP + dGDP + 1.3323e-07 prot_P49740 -> ADP + dGTP  (cytoplasm)
   Genes: YNK1

80. deoxyguanylate kinase (dGMP:ATP) (reversible) (No1)
   ADP + dGDP + 7.0502e-07 prot_Q9P6I5 -> ATP + dGMP  (cytoplasm)
   Genes: GUK1

81. deoxyguanylate kinase (dGMP:ATP) (No1)
   ATP + dGMP + 3.0864e-06 prot_Q9P6I5 -> ADP + dGDP  (cytoplasm)
   Genes: GUK1

82. ribonucleotide reductase (No2)
   0.00095785 prot_P36603 + pmet_r_0978 -> dGDP + H2O + TRX1 disulphide  (cytoplasm)
   Genes: RNR2

83. ribonucleotide reductase (arm)
   GDP + TRX1 -> pmet_r_0979  (nucleus)
   Genes: RNR1 or RNR3 or RNR2

84. ribonucleotide reductase (No1)
   0.00095785 prot_P36602 [cytoplasm] + pmet_r_0979 [nucleus] -> dGDP [nucleus] + H2O [nucleus] + TRX1 disulphide [nucleus]
   Genes: RNR1

85. ribonucleotide reductase (No2)
   0.00095785 prot_P36603 [cytoplasm] + pmet_r_0979 [nucleus] -> dGDP [nucleus] + H2O [nucleus] + TRX1 disulphide [nucleus]
   Genes: RNR2

86. sulfate adenylyltransferase (No1)
   ATP + H+ + sulphate + 0.00018643 prot_P78937 -> 5'-adenylyl sulfate + diphosphate  (cytoplasm)
   Genes: MET3

87. Ap4A hydrolase (reversible) (No1)
   2 ADP + 2 H+ + 1.0288e-05 prot_P49776 -> H2O + P(1),P(4)-bis(5'-adenosyl) tetraphosphate  (cytoplasm)
   Genes: HNT2

88. Ap4A hydrolase (No1)
   H2O + P(1),P(4)-bis(5'-adenosyl) tetraphosphate + 1.0288e-05 prot_P49776 -> 2 ADP + 2 H+  (cytoplasm)
   Genes: HNT2

89. allantoate amidinohydrolase (No1)
   allantoate + H2O + 3.7037e-07 prot_Q09913 -> urea + ureidoglycolic acid  (cytoplasm)
   Genes: DAL2

90. allantoate amidinohydrolase (reversible) (No1)
   urea + ureidoglycolic acid + 3.7037e-07 prot_Q09913 -> allantoate + H2O  (cytoplasm)
   Genes: DAL2

91. ureidoglycolate hydrolase (No1)
   2 H+ + H2O + ureidoglycolic acid + 0.015432 prot_O13843 -> 2 ammonium + carbon dioxide + glyoxylate  (cytoplasm)
   Genes: DAL3

92. nucleoside diphosphatase (No1)
   CDP + H2O + 9.201e-08 prot_Q9USP2 -> CMP + H+ + phosphate  (cytoplasm)
   Genes: YND1

93. nucleoside diphosphatase (No1)
   H2O + IDP + 3.4766e-06 prot_Q9USP2 -> H+ + IMP + phosphate  (cytoplasm)
   Genes: YND1

94. nucleoside diphosphate kinase (No1)
   ATP + CDP + 1.3323e-07 prot_P49740 -> ADP + CTP  (cytoplasm)
   Genes: YNK1

95. nucleoside triphosphatase (No1)
   CTP + H2O + 9.201e-08 prot_Q9USP2 -> CDP + H+ + phosphate  (cytoplasm)
   Genes: YND1

96. ribonucleotide reductase (arm)
   CDP + TRX1 -> pmet_r_0976  (cytoplasm)
   Genes: RNR1 or RNR3 or RNR2

97. ribonucleotide reductase (No1)
   0.00095785 prot_P36602 + pmet_r_0976 -> dCDP + H2O + TRX1 disulphide  (cytoplasm)
   Genes: RNR1

98. nucleoside diphosphate kinase (No1)
   ATP + dCDP + 1.3323e-07 prot_P49740 -> ADP + dCTP  (cytoplasm)
   Genes: YNK1

99. ribonucleotide reductase (No2)
   0.00095785 prot_P36603 + pmet_r_0976 -> dCDP + H2O + TRX1 disulphide  (cytoplasm)
   Genes: RNR2

100. nucleoside diphosphate kinase (No1)
   ATP + IDP + 1.3323e-07 prot_P49740 -> ADP + ITP  (cytoplasm)
   Genes: YNK1

101. nucleoside triphosphatase (No1)
   H2O + ITP + 2.638e-06 prot_Q9USP2 -> H+ + IDP + phosphate  (cytoplasm)
   Genes: YND1

102. nucleoside diphosphate kinase (No1)
   ATP + dIDP + 1.3323e-07 prot_P49740 -> ADP + dITP  (cytoplasm)
   Genes: YNK1

103. nucleoside diphosphate kinase (reversible) (No1)
   ADP + dITP + 1.213e-06 prot_P49740 -> ATP + dIDP  (cytoplasm)
   Genes: YNK1

104. nucleoside diphosphate kinase (No1)
   ATP + dUDP + 1.3323e-07 prot_P49740 -> ADP + dUTP  (cytoplasm)
   Genes: YNK1

105. nucleoside diphosphate kinase (reversible) (No1)
   ADP + dUTP + 1.213e-06 prot_P49740 -> ATP + dUDP  (cytoplasm)
   Genes: YNK1

106. phosphoglucomutase (No1)
   D-glucose 6-phosphate + 0.00037538 prot_O74374 -> D-glucose 1-phosphate  (cytoplasm)
   Genes: PGM1

107. phosphoglucomutase (reversible) (No1)
   D-glucose 1-phosphate + 0.00037538 prot_O74374 -> D-glucose 6-phosphate  (cytoplasm)
   Genes: PGM1

108. guanosine phosphorylase (No1)
   guanosine [mitochondrion] + phosphate [mitochondrion] + 4.7081e-06 prot_Q9UTG1 [cytoplasm] -> alpha-D-ribose 1-phosphate(2-) [mitochondrion] + guanine [mitochondrion]
   Genes: PNP1

109. guanosine phosphorylase (reversible) (No1)
   alpha-D-ribose 1-phosphate(2-) [mitochondrion] + guanine [mitochondrion] + 1.7581e-06 prot_Q9UTG1 [cytoplasm] -> guanosine [mitochondrion] + phosphate [mitochondrion]
   Genes: PNP1

Genes: APA1, GUD1, PDE1, ISN1, ADE6, AAH1, APT1, ADO1, AMD1, CYR1, FAP7, ADK1, ADE13, ADE12, MET14, DAL2, HNT2, YND1, GUK1, ADE8, GUA1, ADE17, YNK1, FUN12, DNM1, ADE5,7, PGM1, PGM2, PRM15, ADE1, ADE2, ADE4, PRS1, PRS2, PRS4, PRS5, URH1, MEU1, PNP1, PYK2, RNR1, RNR3, RNR2, MET3, DAL3

Subsystem: Purine metabolism